One subsystem of EMBL GEMs Azotobacter vinelandii CA, a genome-scale metabolic model of Azotobacter vinelandii CA: 24 reactions and 3 genes.
The model file names no subsystems; reactions are grouped by the subsystem or pathway that their identifiers have in BiGG, VMH, KEGG or MetaCyc, so a group may be only a fragment of its pathway.

- (R)-3-Hydroxydecanoyl-[acyl-carrier protein] + CoA <=> Acyl carrier protein + (R)-Hydroxydecanoyl-CoA in the cytosol. 3 Hydroxyacyl ACPCoA Transacylase, no gene assigned.
- (R)-3-Hydroxydodecanoyl-[acyl-carrier protein] + CoA <=> Acyl carrier protein + (R)-3-Hydroxydodecanoyl-CoA in the cytosol. 3 Hydroxyacyl ACPCoA Transacylase, no gene assigned.
- (R)-3-Hydroxytetradecanoyl-[acyl-carrier protein] + CoA <=> Acyl carrier protein + (R)-3-hydroxytetradecanoyl-coa in the cytosol. 3 Hydroxyacyl ACPCoA Transacylase, no gene assigned.
- (R)-3-Hydroxyhexanoyl-[acyl-carrier protein] + CoA <=> Acyl carrier protein + (R)-Hydroxyhexanoyl-CoA in the cytosol. 3 Hydroxyacyl ACPCoA Transacylase, no gene assigned.
- (R)-3-Hydroxyoctanoyl-[acyl-carrier protein] + CoA <=> Acyl carrier protein + (R)-Hydroxyoctanoyl-CoA in the cytosol. 3 Hydroxyacyl ACPCoA Transacylase, no gene assigned.
- (R)-Hydroxyoctanoyl-CoA + Medium-chain length Polyhydroxyalkanoate growing. => CoA + C8:0-Medium-chain length Polyhydroxyalkanoate. in the cytosol. PHAPC80, encoded by phaC.
- CoA + C8:0-Medium-chain length Polyhydroxyalkanoate. => (R)-Hydroxyoctanoyl-CoA + Medium-chain length Polyhydroxyalkanoate growing. in the cytosol. DPHAPC80, encoded by ACZ5DL_RS05500.
- 3-Oxooctanoyl-CoA + H+ + NADPH <=> NADP+ + (R)-Hydroxyoctanoyl-CoA in the cytosol. 3R  3 Hydroxyacyl CoANADP oxidoreductase (EC 1.1.1.36), encoded by fabG.
- (R)-Hydroxydecanoyl-CoA + Medium-chain length Polyhydroxyalkanoate growing. => CoA + C10:0-Medium-chain length Polyhydroxyalkanoate. in the cytosol. PHAPC100, encoded by phaC.
- CoA + C10:0-Medium-chain length Polyhydroxyalkanoate. => (R)-Hydroxydecanoyl-CoA + Medium-chain length Polyhydroxyalkanoate growing. in the cytosol. DPHAPC100, encoded by ACZ5DL_RS05500.
- 3-Oxodecanoyl-CoA + H+ + NADPH <=> NADP+ + (R)-Hydroxydecanoyl-CoA in the cytosol. 3R  3 Hydroxyacyl CoANADP oxidoreductase (EC 1.1.1.36), encoded by fabG.
- (R)-3-Hydroxydodecanoyl-CoA + Medium-chain length Polyhydroxyalkanoate growing. => CoA + C12:0-Medium-chain length Polyhydroxyalkanoate. in the cytosol. PHAPC120, encoded by phaC.
- CoA + C12:0-Medium-chain length Polyhydroxyalkanoate. => (R)-3-Hydroxydodecanoyl-CoA + Medium-chain length Polyhydroxyalkanoate growing. in the cytosol. DPHAPC120, encoded by ACZ5DL_RS05500.
- 3-Oxododecanoyl-CoA + H+ + NADPH <=> NADP+ + (R)-3-Hydroxydodecanoyl-CoA in the cytosol. R  Hydroxyacyl CoANADP oxidoreductase, encoded by fabG.
- (R)-Hydroxydodecanoyl-5-en-CoA + Medium-chain length Polyhydroxyalkanoate growing. => CoA + C12:1-Medium-chain length Polyhydroxyalkanoate. in the cytosol. PHAPC121, encoded by phaC.
- CoA + C12:1-Medium-chain length Polyhydroxyalkanoate. => (R)-Hydroxydodecanoyl-5-en-CoA + Medium-chain length Polyhydroxyalkanoate growing. in the cytosol. DPHAPC121, encoded by ACZ5DL_RS05500.
- (R)-3-hydroxytetradecanoyl-coa + Medium-chain length Polyhydroxyalkanoate growing. => CoA + C14:0-Medium-chain length Polyhydroxyalkanoate. in the cytosol. PHAPC140, encoded by phaC.
- CoA + C14:0-Medium-chain length Polyhydroxyalkanoate. => (R)-3-hydroxytetradecanoyl-coa + Medium-chain length Polyhydroxyalkanoate growing. in the cytosol. DPHAPC140, encoded by ACZ5DL_RS05500.
- 3-Oxotetradecanoyl-CoA + H+ + NADPH <=> NADP+ + (R)-3-hydroxytetradecanoyl-coa in the cytosol. 3R  3 Hydroxyacyl CoANADP oxidoreductase (EC 1.1.1.36), encoded by fabG.
- (R)-3-hydroxy-cis-myristol-7-eoyl-CoA + Medium-chain length Polyhydroxyalkanoate growing. => CoA + C14:1-Medium-chain length Polyhydroxyalkanoate. in the cytosol. PHAPC141, encoded by phaC.
- CoA + C14:1-Medium-chain length Polyhydroxyalkanoate. => (R)-3-hydroxy-cis-myristol-7-eoyl-CoA + Medium-chain length Polyhydroxyalkanoate growing. in the cytosol. DPHAPC141, encoded by ACZ5DL_RS05500.
- (R)-Hydroxyhexanoyl-CoA + Medium-chain length Polyhydroxyalkanoate growing. => CoA + C6:0-Medium-chain length Polyhydroxyalkanoate in the cytosol. PHAPC60, encoded by phaC.
- CoA + C6:0-Medium-chain length Polyhydroxyalkanoate => (R)-Hydroxyhexanoyl-CoA + Medium-chain length Polyhydroxyalkanoate growing. in the cytosol. DPHAPC60, encoded by ACZ5DL_RS05500.
- 3-Oxohexanoyl-CoA + H+ + NADPH <=> NADP+ + (R)-Hydroxyhexanoyl-CoA in the cytosol. 3R  3 Hydroxyacyl CoANADP oxidoreductase (EC 1.1.1.36), encoded by fabG.

Genes: ACZ5DL_RS05500, phaC, fabG

Subsystem: PHAs Metabolism